Osmoregulated periplasmic glucan (OPG) biosynthesis in Pectobacterium fontis

Class: Glycan metabolism. Proteins placed by automatic annotation (unreviewed entries).

Other members. Genes: mdoG (OI69_17035, A0A7V8IGE2), mdoH (OI69_17040, A0A7V8IGE4)
